Organism: Myroides phaeus. Proteins placed by automatic annotation (unreviewed entries).

Other members. Genes: efp (SAMN05421818_11093, A0A1G8EFC1)

Pathway: polypeptide chain elongation (protein biosynthesis) in Myroides phaeus.
